Thhalv10001964m.g targets
Eutrema salsugineum, PlantRegMap

Method: promoter motif matches that lie in conserved elements or pass the FunTFBS conservation filter

Targets with a functional binding site (FunTFBS) (16):
Thhalv10004959m.g, Thhalv10006806m.g, Thhalv10007921m.g, Thhalv10009423m.g, Thhalv10014157m.g, Thhalv10016977m.g, Thhalv10017606m.g, Thhalv10019518m.g, Thhalv10019913m.g, Thhalv10020750m.g, Thhalv10021290m.g, Thhalv10021322m.g, Thhalv10022157m.g, Thhalv10024486m.g, Thhalv10026308m.g, Thhalv10028462m.g

Targets with a motif in a conserved element (38):
Thhalv10000492m.g, Thhalv10001372m.g, Thhalv10001733m.g, Thhalv10003558m.g, Thhalv10003588m.g, Thhalv10005371m.g, Thhalv10005384m.g, Thhalv10006371m.g, Thhalv10006696m.g, Thhalv10007268m.g, Thhalv10008143m.g, Thhalv10008448m.g, Thhalv10008549m.g, Thhalv10008827m.g, Thhalv10009118m.g, Thhalv10010121m.g, Thhalv10010813m.g, Thhalv10010919m.g, Thhalv10010976m.g, Thhalv10012120m.g, Thhalv10014617m.g, Thhalv10015622m.g, Thhalv10016730m.g, Thhalv10017234m.g, Thhalv10018330m.g,
Thhalv10019221m.g, Thhalv10019917m.g, Thhalv10020107m.g, Thhalv10020284m.g, Thhalv10020597m.g, Thhalv10024235m.g, Thhalv10024289m.g, Thhalv10024648m.g, Thhalv10024656m.g, Thhalv10025409m.g, Thhalv10026015m.g, Thhalv10026097m.g, Thhalv10028648m.g
